MapMan bin: Protein biosynthesis > ribosome biogenesis > rRNA biosynthesis > rRNA processing factor (APUM23)
Species: Oryza alta
Database: MapMan bin assignment (PLAZA 5.0)
Identifier: 17.1.1.3
Parent bin: Protein biosynthesis > ribosome biogenesis > rRNA biosynthesis

Genes assigned to this bin (3):
- GWHGAZTO008294
- GWHGAZTO008295
- GWHGAZTO060667
